One subsystem of EMBL GEMs Tistlia consotensis USBA 355, a genome-scale metabolic model of Tistlia consotensis USBA 355: 6 reactions and 9 genes.
The model file names no subsystems; reactions are grouped by the subsystem or pathway that their identifiers have in BiGG, VMH, KEGG or MetaCyc, so a group may be only a fragment of its pathway.

reaction | equation | compartment | EC | gene rule | PMID
Malate synthase | Acetyl-CoA + Glyoxylate + H2O -> CoA + H+ + L-Malate | cytosol | 2.3.3.9 | WP_085124186.1 | -
Malic enzyme (NADP) | L-Malate + NADP+ -> CO2 + NADPH + Pyruvate | cytosol | 1.1.1.40 | WP_085121035.1 or WP_085124250.1 | -
Inorganic diphosphatase | H2O + Diphosphate -> H+ + 2 Phosphate | cytosol | 3.6.1.1 | WP_085121453.1 or WP_085122429.1 or WP_085124526.1 or WP_085124590.1 | -
Inorganic triphosphatase | H2O + Inorganic triphosphate -> H+ + Phosphate + Diphosphate | cytosol | 3.6.1.25 | WP_085121453.1 or WP_085122429.1 or WP_085124590.1 | -
Phosphoenolpyruvate carboxylase | CO2 + H2O + Phosphoenolpyruvate -> H+ + Oxaloacetate + Phosphate | cytosol | 4.1.1.31 | WP_085121096.1 | -
Phosphoenolpyruvate carboxykinase | ATP + Oxaloacetate -> ADP + CO2 + Phosphoenolpyruvate | cytosol | 4.1.1.49 | WP_085125159.1 | -

Subsystem: Anaplerotic Reactions